Organism: Lotus japonicus
Source: MapMan bin assignment (MapMan store resource 543)

Genes assigned to this bin (1):
- lotjagi3g1v0183400

MapMan bin: RNA processing > organelle machinery > RNA modification > C-to-U RNA editing > PPR-type RNA editing factor activities > RNA editing factor (MEF20)
Identifier: 16.6.2.2.4.15
Parent bin: RNA processing > organelle machinery > RNA modification > C-to-U RNA editing > PPR-type RNA editing factor activities
